Lipoprotein biosynthesis (diacylglyceryl transfer) in Lawsonibacter faecis

Class: Protein modification. Proteins placed by automatic annotation (unreviewed entries).

Member: phosphatidylglycerol--prolipoprotein diacylglyceryl transferase (EC 2.5.1.145). Genes: lgt (H8S62_02460, A0A8J6MBR0)
  L-cysteinyl-[prolipoprotein] + a 1,2-diacyl-sn-glycero-3-phospho-(1'-sn-glycerol) = an S-1,2-diacyl-sn-glyceryl-L-cysteinyl-[prolipoprotein] + sn-glycerol 1-phosphate + H(+) [RHEA:56712]
